Lactobacillus sp. N15.MGS-260 (Tjmoutinho/Lactobacillus): Pyrimidine metabolism
Organism: Lactobacillus sp.
26 reactions and 20 genes.
The model file names no subsystems; reactions are grouped by the subsystem or pathway that their identifiers have in BiGG, VMH, KEGG or MetaCyc, so a group may be only a fragment of its pathway.

- ATP + CMP + H+ <=> ADP + CDP in the cytosol. ATP:CMP phosphotransferase (EC 2.7.4.14, 2.7.4.25), encoded by 1637506_._3_._peg_._386.
- CDP + trdrd => H2O + dCDP + trdox in the cytosol. 2'-Deoxycytidine diphosphate:oxidized-thioredoxin 2'-oxidoreductase (EC 1.17.4.1), encoded by 1637506_._3_._peg_._52 or 1637506_._3_._peg_._53.
- ATP + dCDP <=> ADP + dCTP in the cytosol. ATP:dCDP phosphotransferase (EC 2.7.4.6), encoded by 1637506_._3_._peg_._684.
- 2 H2O + dCTP <=> PPi + NH3 + H+ + dUMP in the cytosol. dCTP aminohydrolase (dUMP-forming) (EC 3.5.4.30), encoded by 1637506_._3_._peg_._518.
- ATP + H+ + dUMP <=> ADP + dUDP in the cytosol. ATP:dUMP phosphotransferase (EC 2.7.4.4, 2.7.4.9), encoded by 1637506_._3_._peg_._55.
- ATP + dUDP <=> ADP + dUTP in the cytosol. ATP:dUDP phosphotransferase (EC 2.7.4.6), encoded by 1637506_._3_._peg_._684.
- H2O + dUTP => PPi + 2 H+ + dUMP in the cytosol. dUTP nucleotidohydrolase (EC 3.6.1.19, 3.6.1.23), encoded by 1637506_._3_._peg_._1593 or 1637506_._3_._peg_._907.
- 5-10-Methylenetetrahydrofolate + dUMP <=> dTMP + Dihydrofolate in the cytosol. 5,10-Methylenetetrahydrofolate:dUMP C-methyltransferase (EC 2.1.1.45), encoded by 1637506_._3_._peg_._25.
- ATP + H+ + dTMP <=> ADP + dTDP in the cytosol. ATP:dTMP phosphotransferase (EC 2.7.4.12, 2.7.4.13, 2.7.4.9), encoded by 1637506_._3_._peg_._219.
- ATP + dTDP <=> ADP + TTP in the cytosol. ATP:dTDP phosphotransferase (EC 2.7.4.6), encoded by 1637506_._3_._peg_._684.
- FAD + H+ + Tetrahydrofolate + dTMP => 5-10-Methylenetetrahydrofolate + dUMP + FADH2 in the cytosol. 5,10-methylenetetrahydrofolate,NADPH:dUMP C-methyltransferase (EC 2.1.1.148), no gene assigned.
- ATP + H+ + dCMP <=> ADP + dCDP in the cytosol. ATP:dCMP phosphotransferase (EC 2.7.4.14, 2.7.4.25), encoded by 1637506_._3_._peg_._386.
- NADPH + H+ + trdox <=> NADP + trdrd in the cytosol. NADPH:oxidized-thioredoxin oxidoreductase (EC 1.6.4.5, 1.8.1.9), encoded by 1637506_._3_._peg_._271.
- CTP + trdrd => H2O + dCTP + trdox in the cytosol. 2'-Deoxyuridine 5'-triphosphate:oxydized-thioredoxin 2'-oxidoreductase (EC 1.17.4.2), encoded by 1637506_._3_._peg_._1824.
- UTP + trdrd => H2O + dUTP + trdox in the cytosol. 2'-Deoxyuridine 5'-triphosphate:oxydized-thioredoxin 2'-oxidoreductase (EC 1.17.4.2), encoded by 1637506_._3_._peg_._1824.
- UDP + trdrd => H2O + dUDP + trdox in the cytosol. 2'-Deoxyuridine 5'-diphosphate:oxidized-thioredoxin 2'-oxidoreductase (EC 1.17.4.1), encoded by 1637506_._3_._peg_._52 or 1637506_._3_._peg_._53.
- ATP + CDP <=> ADP + CTP in the cytosol. ATP:CDP phosphotransferase (EC 2.7.4.6), encoded by 1637506_._3_._peg_._684.
- ATP + NH3 + UTP <=> ADP + Phosphate + CTP + 2 H+ in the cytosol. UTP:ammonia ligase(ADP-forming) (EC 6.3.4.2), encoded by 1637506_._3_._peg_._1705.
- ITP + Cytidine <=> CMP + H+ + IDP in the cytosol. ITP:cytidine 5'-phosphotransferase (EC 2.7.1.48), encoded by 1637506_._3_._peg_._386.
- Phosphate + Thymidine <=> Thymine + deoxyribose-1-phosphate in the cytosol. thymidine:phosphate deoxy-alpha-D-ribosyltransferase (EC 2.4.2.2, 2.4.2.4), encoded by 1637506_._3_._peg_._181 or 1637506_._3_._peg_._515.
- Uracil + ribose-5-phosphate => H2O + Pseudouridine 5'-phosphate in the cytosol. uracil hydro-lyase (adding D-ribose 5-phosphate;pseudouridine-5'-phosphate-forming) (EC 3.2.-.-, 4.2.1.70), encoded by 1637506_._3_._peg_._1084 and 1637506_._3_._peg_._1775 and 1637506_._3_._peg_._9.
- H2O + H+ + Deoxycytidine => NH3 + Deoxyuridine in the cytosol. Deoxycytidine aminohydrolase (EC 3.5.4.14, 3.5.4.5), encoded by 1637506_._3_._peg_._518 or 1637506_._3_._peg_._700.
- H2O + H+ + Cytidine => NH3 + Uridine in the cytosol. Cytidine aminohydrolase (EC 3.5.4.5), encoded by 1637506_._3_._peg_._518 or 1637506_._3_._peg_._700.
- ATP + H+ + UMP <=> ADP + UDP in the cytosol. ATP:UMP phosphotransferase (EC 2.7.4.14, 2.7.4.22, 2.7.4.4), encoded by 1637506_._3_._peg_._755 or 1637506_._3_._peg_._55.
- ATP + UDP <=> ADP + UTP in the cytosol. ATP:UDP phosphotransferase (EC 2.7.4.6), encoded by 1637506_._3_._peg_._684.
- H2O + ATP + L-Glutamine + UTP => ADP + Phosphate + L-Glutamate + CTP + 2 H+ in the cytosol. UTP:L-glutamine amido-ligase (ADP-forming) (EC 6.3.4.2), encoded by 1637506_._3_._peg_._1705.

Genes: 1637506_._3_._peg_._386, 1637506_._3_._peg_._684, 1637506_._3_._peg_._1824, 1637506_._3_._peg_._181, 1637506_._3_._peg_._515, 1637506_._3_._peg_._1084, 1637506_._3_._peg_._1775, 1637506_._3_._peg_._9, 1637506_._3_._peg_._1705, 1637506_._3_._peg_._518, 1637506_._3_._peg_._55, 1637506_._3_._peg_._700, 1637506_._3_._peg_._52, 1637506_._3_._peg_._53, 1637506_._3_._peg_._755, 1637506_._3_._peg_._1593, 1637506_._3_._peg_._907, 1637506_._3_._peg_._219, 1637506_._3_._peg_._271, 1637506_._3_._peg_._25